Pathway: Naphthalene degradation - Shigella sp. PAMC 28760
KEGG pathway shq00626
Organism: Shigella sp. PAMC 28760 (Prokaryotes > Bacteria > Enterobacteria > Shigella)
Derived from the reference map by orthology, which does not show that the pathway is active here.
Class: Metabolism > Xenobiotics biodegradation and metabolism

[Reactions]
  1-Hydroxymethylnaphthalene => 1-Naphthaldehyde. 1-Hydroxymethylnaphthalene + NAD+ <=> 1-Naphthaldehyde + NADH + H+ (R06917, EC 1.1.1.1). Catalysed by S-(hydroxymethyl)glutathione dehydrogenase / alcohol dehydrogenase: A0259_05450; acetaldehyde dehydrogenase / alcohol dehydrogenase: A0259_10280; alcohol dehydrogenase, propanol-preferring: adhP (A0259_11440); alcohol dehydrogenase: A0259_21795.
  (2-Naphthyl)methanol => 2-Naphthaldehyde. (2-Naphthyl)methanol + NAD+ <=> 2-Naphthaldehyde + NADH + H+ (R06927, EC 1.1.1.1). Catalysed by S-(hydroxymethyl)glutathione dehydrogenase / alcohol dehydrogenase: A0259_05450; acetaldehyde dehydrogenase / alcohol dehydrogenase: A0259_10280; alcohol dehydrogenase, propanol-preferring: adhP; alcohol dehydrogenase: A0259_21795.
